# Phytohormone action > brassinosteroid > perception and signal transduction > transcription factor (BES/BZR)

Organism: Ceratophyllum demersum
Source: MapMan bin assignment (PLAZA 5.0)

Genes assigned to this bin (10):
CDE02G3914, CDE10G0859, CDE04G1861, CDE02G3231, CDE01G0468, CDE04G2519, CDE10G0609, CDE09G1407, CDE07G1299, CDE06G0898

Identifier: 11.3.2.4
Parent bin: Phytohormone action > brassinosteroid > perception and signal transduction
